A KEGG organism pathway
Organism: Fluviicola taffensis (Prokaryotes > Bacteria > Bacteroidota > Fluviicola)
Derived from the reference map by orthology, which does not show that the pathway is active here.

Interactions and regulation (reference wiring, genes placed by orthology)
  Orthophosphate is linked to Fluta_0821 [phoR]/Fluta_1403 [phoR]/Fluta_2306 [phoR] (relation type not given).
  Fluta_0821 [phoR]/Fluta_1403 [phoR]/Fluta_2306 [phoR] activates Fluta_0687 [phoB1]/Fluta_2307 [phoB1]/Fluta_2327 [phoB1] by phosphorylation.
  Fluta_0687 [phoB1]/Fluta_2307 [phoB1]/Fluta_2327 [phoB1] induces expression of Fluta_1210 [phoD].
  Potassium cation activates Fluta_0548 [kdpD].
  Fluta_0548 [kdpD] activates Fluta_0551 [kdpE]/Fluta_3668 [kdpE] by phosphorylation.
  Fluta_0551 [kdpE]/Fluta_3668 [kdpE] induces expression of Fluta_0544 [kdpA], Fluta_0545 [kdpB] and Fluta_0546 [kdpC].
  Fluta_3823 [liaR] induces expression of Fluta_3823 [liaR].
  Fluta_1360 [atoC] induces expression of Fluta_3439 [ACAT].
  Fluta_1781 [ssrB] induces expression of Fluta_1781 [ssrB].

Genes
  Fluta_0821: integral membrane sensor signal transduction histidine kinase [K07636; EC 2.7.13.3]
  Fluta_1403: integral membrane sensor signal transduction histidine kinase [K07636; EC 2.7.13.3]
  Fluta_2306: integral membrane sensor signal transduction histidine kinase [K07636; EC 2.7.13.3]
  Fluta_0687: response regulator receiver protein [K07658]
  Fluta_2307: two component transcriptional regulator, winged helix family [K07658]
  Fluta_2327: two component transcriptional regulator, winged helix family [K07658]
  Fluta_1210: Alkaline phosphatase [K01113; EC 3.1.3.1]
  Fluta_0548: Osmosensitive K channel His kinase sensor [K07646; EC 2.7.13.3]
  Fluta_0551: two component transcriptional regulator, winged helix family [K07667]
  Fluta_3668: two component transcriptional regulator, winged helix family [K07667]
  Fluta_0544: Potassium-transporting ATPase A chain [K01546]
  Fluta_0545: Potassium-transporting ATPase B chain [K01547; EC 7.2.2.6]
  Fluta_0546: Potassium-transporting ATPase C chain [K01548]
  Fluta_0066: cytochrome oxidase assembly [K02259; EC 1.17.99.9]
  Fluta_0001: chromosomal replication initiator protein DnaA [K02313]
  Fluta_3930: peptidase M15D vanX D-ala-D-ala dipeptidase [K08641; EC 3.4.13.22]
  Fluta_0377: integral membrane sensor signal transduction histidine kinase [K13532; EC 2.7.13.3]
  Fluta_2601: Monosaccharide-transporting ATPase [K09697; EC 7.2.2.4]
  Fluta_2600: ABC-type Na+ efflux pump, permease component [K09696]
  Fluta_2717: two component transcriptional regulator, LuxR family [K07684]
  Fluta_3061: two component transcriptional regulator, LuxR family [K07684]
  Fluta_3823: ATP-dependent transcriptional regulator, MalT-like, LuxR family [K11618]
  Fluta_3949: Glutamate--ammonia ligase [K01915; EC 6.3.1.2]
  Fluta_1360: putative two component, sigma54 specific, transcriptional regulator [K07714]
  Fluta_3439: acetyl-CoA acetyltransferase [K00626; EC 2.3.1.9]
  Fluta_3320: sodium:dicarboxylate symporter [K11103]
  Fluta_1775: RNA polymerase, sigma 54 subunit, RpoN/SigL [K03092]
  Fluta_1781: two component transcriptional regulator, LuxR family [K14979]
  Fluta_3200: transcriptional regulator, Crp/Fnr family [K10914]
  Fluta_3183: Cytochrome-c oxidase [K00404; EC 7.1.1.9]
  Fluta_3184: cytochrome C oxidase mono-heme subunit/FixO [K00405]
  Fluta_3128: cytochrome c oxidase, cbb3-type, subunit I [K15862; EC 7.1.1.9]
  Fluta_3126: cytochrome c class I [K00406]
  Fluta_0123: outer membrane efflux protein [K12340]
  Fluta_0363: outer membrane efflux protein [K12340]
  Fluta_2558: outer membrane efflux protein [K12340]
  Fluta_3716: outer membrane efflux protein [K12340]
  Fluta_3745: outer membrane efflux protein [K12340]
  Fluta_4014: outer membrane efflux protein [K12340]
  Fluta_2054: polysaccharide export protein [K01991]
  Fluta_2727: protein tyrosine phosphatase [K25307; EC 3.1.3.48]
  Fluta_2053: capsular exopolysaccharide family [K16692; EC 2.7.10.3]

Name of this pathway: Two-component system - Fluviicola taffensis
KEGG pathway fte02020
Class: Environmental Information Processing > Signal transduction
